A KEGG organism pathway
Organism: Kibdelosporangium phytohabitans (Prokaryotes > Bacteria > Actinomycetota > Kibdelosporangium)
Derived from the reference map by orthology, which does not show that the pathway is active here.

Reaction sequence 1:
(1) UDP => dUDP. dUDP + Thioredoxin disulfide + H2O <=> Thioredoxin + UDP (R02018, EC 1.17.4.1). Catalysed by ribonucleoside-diphosphate reductase alpha chain: AOZ06_13695, AOZ06_14180; ribonucleoside-diphosphate reductase beta chain: AOZ06_03015, AOZ06_13700.
(2) dUDP <=> dUTP. ATP + dUDP <=> ADP + dUTP (R02331, EC 2.7.4.6). Catalysed by nucleoside-diphosphate kinase: AOZ06_11615.
(3) dUTP => dUMP. dUTP + H2O <=> dUMP + Diphosphate (R02100, EC 3.6.1.23). Catalysed by dUTP diphosphatase: AOZ06_14640.
(4) dUMP => dTMP. dUMP + 5,10-Methylenetetrahydrofolate <=> Dihydrofolate + dTMP (R02101, EC 2.1.1.45). Catalysed by thymidylate synthase: AOZ06_38720. Alternatively: 5,10-Methylenetetrahydrofolate + dUMP + NADPH + H+ <=> Tetrahydrofolate + dTMP + NADP+ (R06613, EC 2.1.1.148). Catalysed by thymidylate synthase (FAD): thyX (AOZ06_44015).
(5) dTMP => dTDP. ATP + dTMP <=> ADP + dTDP (R02094, EC 2.7.4.9). Catalysed by dTMP kinase: AOZ06_01910, AOZ06_48040.
(6) dTDP <=> dTTP. ATP + dTDP <=> ADP + dTTP (R02093, EC 2.7.4.6). Catalysed by nucleoside-diphosphate kinase: AOZ06_11615.

Reaction sequence 2:
(1) UMP <=> UDP. ATP + UMP <=> ADP + UDP (R00158, EC 2.7.4.22). Catalysed by uridylate kinase: pyrH (AOZ06_44640).
(2) UDP <=> UTP. ATP + UDP <=> ADP + UTP (R00156, EC 2.7.4.6). Catalysed by nucleoside-diphosphate kinase: AOZ06_11615.
(3) UTP => CTP. ATP + UTP + Ammonia <=> ADP + Orthophosphate + CTP (R00571, EC 6.3.4.2). Catalysed by CTP synthase: AOZ06_15440. Alternatively: ATP + UTP + L-Glutamine + H2O <=> ADP + Orthophosphate + CTP + L-Glutamate (R00573, EC 6.3.4.2). Catalysed by CTP synthase: AOZ06_15440.
(4) CTP <=> CDP. ATP + CDP <=> ADP + CTP (R00570, EC 2.7.4.6). Catalysed by nucleoside-diphosphate kinase: AOZ06_11615.

Reaction sequence 3:
(1) ADP => dADP. dADP + Thioredoxin disulfide + H2O <=> Thioredoxin + ADP (R02017, EC 1.17.4.1). Catalysed by ribonucleoside-diphosphate reductase alpha chain: AOZ06_13695, AOZ06_14180; ribonucleoside-diphosphate reductase beta chain: AOZ06_03015, AOZ06_13700.
(2) dADP => dATP. ATP + dADP <=> ADP + dATP (R01137, EC 2.7.4.6). Catalysed by nucleoside-diphosphate kinase: AOZ06_11615.
(3) New starting compound: GDP => dGDP. dGDP + Thioredoxin disulfide + H2O <=> GDP + Thioredoxin (R02019, EC 1.17.4.1). Catalysed by ribonucleoside-diphosphate reductase alpha chain: AOZ06_13695, AOZ06_14180; ribonucleoside-diphosphate reductase beta chain: AOZ06_03015, AOZ06_13700.
(4) dGDP => dGTP. ATP + dGDP <=> ADP + dGTP (R01857, EC 2.7.4.6). Catalysed by nucleoside-diphosphate kinase: AOZ06_11615.
(5) New starting compound: CDP => dCDP. dCDP + Thioredoxin disulfide + H2O <=> Thioredoxin + CDP (R02024, EC 1.17.4.1). Catalysed by ribonucleoside-diphosphate reductase alpha chain: AOZ06_13695, AOZ06_14180; ribonucleoside-diphosphate reductase beta chain: AOZ06_03015, AOZ06_13700.
(6) dCDP <=> dCTP. ATP + dCDP <=> ADP + dCTP (R02326, EC 2.7.4.6). Catalysed by nucleoside-diphosphate kinase: AOZ06_11615.
(7) New starting compound: UDP => dUDP. Reaction R02018 (AOZ06_13695, AOZ06_14180, AOZ06_03015, AOZ06_13700), as in step 1 of reaction sequence 1.
(8) dUDP <=> dUTP. Reaction R02331 (AOZ06_11615), as in step 2 of reaction sequence 1.

Reaction sequence 4:
(1) L-Glutamine => Carbamoyl phosphate. 2 ATP + L-Glutamine + HCO3- + H2O <=> 2 ADP + Orthophosphate + L-Glutamate + Carbamoyl phosphate (R00575, EC 6.3.5.5). Catalysed by carbamoyl-phosphate synthase large subunit: carB (AOZ06_36690); carbamoyl-phosphate synthase small subunit: AOZ06_36695.
(2) Carbamoyl phosphate => N-Carbamoyl-L-aspartate. Carbamoyl phosphate + L-Aspartate <=> Orthophosphate + N-Carbamoyl-L-aspartate (R01397, EC 2.1.3.2). Catalysed by aspartate carbamoyltransferase catalytic subunit: AOZ06_36710.
(3) N-Carbamoyl-L-aspartate <=> (S)-Dihydroorotate. (S)-Dihydroorotate + H2O <=> N-Carbamoyl-L-aspartate (R01993, EC 3.5.2.3). Catalysed by dihydroorotase: pyrC (AOZ06_36705).
(4) (S)-Dihydroorotate <=> Orotate. (S)-Dihydroorotate + Quinone <=> Orotate + Hydroquinone (R01868, EC 1.3.5.2). Catalysed by dihydroorotate dehydrogenase: AOZ06_43830.
(5) Orotate + 5-Phospho-alpha-D-ribose 1-diphosphate <=> Orotidine 5'-phosphate. Orotidine 5'-phosphate + Diphosphate <=> Orotate + 5-Phospho-alpha-D-ribose 1-diphosphate (R01870, EC 2.4.2.10). Catalysed by orotate phosphoribosyltransferase: AOZ06_52075.
(6) Orotidine 5'-phosphate => UMP. Orotidine 5'-phosphate <=> UMP + CO2 (R00965, EC 4.1.1.23). Catalysed by orotidine-5'-phosphate decarboxylase: AOZ06_36685.

Reaction sequence 5 (genes listed for only part of it):
(1) Uracil <=> 5,6-Dihydrouracil. Reaction R00978 or R00977. No gene is listed for this step.
(2) 5,6-Dihydrouracil <=> 3-Ureidopropionate. 5,6-Dihydrouracil + H2O <=> 3-Ureidopropionate (R02269, EC 3.5.2.2). Catalysed by dihydropyrimidinase: AOZ06_15065.
(3) 3-Ureidopropionate => beta-Alanine. 3-Ureidopropionate + H2O <=> beta-Alanine + CO2 + Ammonia (R00905, EC 3.5.1.6). Catalysed by beta-ureidopropionase: AOZ06_15070; beta-ureidopropionase / N-carbamoyl-L-amino-acid hydrolase: AOZ06_47775.
(4) New starting compound: Thymine <=> (R)-5,6-Dihydrothymine. Reaction R01415 or R11026. No gene is listed for this step.
(5) (R)-5,6-Dihydrothymine <=> (R)-3-Ureidoisobutyrate. (R)-5,6-Dihydrothymine + H2O <=> (R)-3-Ureidoisobutyrate (R03055, EC 3.5.2.2). Catalysed by dihydropyrimidinase: AOZ06_15065.
(6) (R)-3-Ureidoisobutyrate => (R)-3-Amino-2-methylpropanoate. (R)-3-Ureidoisobutyrate + H2O <=> (R)-3-Amino-2-methylpropanoate + CO2 + Ammonia (R04666, EC 3.5.1.6). Catalysed by beta-ureidopropionase: AOZ06_15070; beta-ureidopropionase / N-carbamoyl-L-amino-acid hydrolase: AOZ06_47775.

Further reactions:
- 3-Oxopropanoate => 3-Hydroxypropanoate. 3-Hydroxypropanoate + NADP+ <=> 3-Oxopropanoate + NADPH + H+ (R09289, EC 1.1.1.-). Catalysed by 3-hydroxy acid dehydrogenase / malonic semialdehyde reductase: AOZ06_11020.
- Uracil => UMP. UMP + Diphosphate <=> Uracil + 5-Phospho-alpha-D-ribose 1-diphosphate (R00966, EC 2.4.2.9). Catalysed by uracil phosphoribosyltransferase: AOZ06_48640; pyrimidine operon attenuation protein / uracil phosphoribosyltransferase: AOZ06_36715.
- UMP => Uridine. UMP + H2O <=> Uridine + Orthophosphate (R00963, EC 3.1.3.5). Catalysed by 5'-nucleotidase: AOZ06_18495, AOZ06_39855; 5'-nucleotidase: AOZ06_02980; 5'/3'-nucleotidase: AOZ06_25015.
- Uracil <=> Pseudouridine 5'-phosphate. Uracil + D-Ribose 5-phosphate <=> Pseudouridine 5'-phosphate + H2O (R01055, EC 4.2.1.70). Catalysed by pseudouridylate synthase: AOZ06_14545.
- Uridine <=> Uracil. Uridine + Orthophosphate <=> Uracil + alpha-D-Ribose 1-phosphate (R01876, EC 2.4.2.3). Catalysed by uridine phosphorylase: AOZ06_12480.
- dUMP => dUDP. ATP + dUMP <=> ADP + dUDP (R02098, EC 2.7.4.9). Catalysed by dTMP kinase: AOZ06_01910, AOZ06_48040.
- dUMP => Deoxyuridine. dUMP + H2O <=> Deoxyuridine + Orthophosphate (R02102, EC 3.1.3.5). Catalysed by 5'-nucleotidase: AOZ06_18495, AOZ06_39855; 5'-nucleotidase: AOZ06_02980; 5'/3'-nucleotidase: AOZ06_25015.
- Deoxyuridine <=> Uracil. Deoxyuridine + Orthophosphate <=> Uracil + 2-Deoxy-D-ribose 1-phosphate (R02484, EC 2.4.2.3, 2.4.2.4). Catalysed by uridine phosphorylase: AOZ06_12480; thymidine phosphorylase: AOZ06_48730.
- dTMP => Thymidine. dTMP + H2O <=> Thymidine + Orthophosphate (R01569, EC 3.1.3.5). Catalysed by 5'-nucleotidase: AOZ06_18495, AOZ06_39855; 5'-nucleotidase: AOZ06_02980; 5'/3'-nucleotidase: AOZ06_25015.
- Thymidine <=> Thymine + 2-Deoxy-D-ribose 1-phosphate. Thymidine + Orthophosphate <=> Thymine + 2-Deoxy-D-ribose 1-phosphate (R01570, EC 2.4.2.4). Catalysed by thymidine phosphorylase: AOZ06_48730.
- dTTP => dTMP. dTTP + H2O <=> dTMP + Diphosphate (R11323, EC 3.6.1.-). Catalysed by nucleoside triphosphate pyrophosphatase: AOZ06_48405.
- UTP => UMP. UTP + H2O <=> UMP + Diphosphate (R00662, EC 3.6.1.-). Catalysed by nucleoside triphosphate pyrophosphatase: AOZ06_48405.
- CTP => CMP. CTP + H2O <=> CMP + Diphosphate (R00515, EC 3.6.1.-). Catalysed by nucleoside triphosphate pyrophosphatase: AOZ06_48405.
- Cytosine => Uracil. Cytosine + H2O <=> Uracil + Ammonia (R00974, EC 3.5.4.1). Catalysed by cytosine/creatinine deaminase: AOZ06_47455.
- CMP => Cytidine. CMP + H2O <=> Cytidine + Orthophosphate (R00511, EC 3.1.3.5). Catalysed by 5'-nucleotidase: AOZ06_18495, AOZ06_39855; 5'-nucleotidase: AOZ06_02980; 5'/3'-nucleotidase: AOZ06_25015.
- CMP <=> CDP. ATP + CMP <=> ADP + CDP (R00512, EC 2.7.4.25). Catalysed by CMP/dCMP kinase: AOZ06_15725.
- dCMP => Deoxycytidine. dCMP + H2O <=> Deoxycytidine + Orthophosphate (R01664, EC 3.1.3.5). Catalysed by 5'-nucleotidase: AOZ06_18495, AOZ06_39855; 5'-nucleotidase: AOZ06_02980; 5'/3'-nucleotidase: AOZ06_25015.
- dCMP <=> dCDP. ATP + dCMP <=> ADP + dCDP (R01665, EC 2.7.4.25). Catalysed by CMP/dCMP kinase: AOZ06_15725.
- 2'-Deoxy-5-hydroxymethylcytidine-5'-diphosphate => 2'-Deoxy-5-hydroxymethylcytidine-5'-triphosphate. 2'-Deoxy-5-hydroxymethylcytidine-5'-diphosphate + ATP <=> 2'-Deoxy-5-hydroxymethylcytidine-5'-triphosphate + ADP (R00139, EC 2.7.4.6). Catalysed by nucleoside-diphosphate kinase: AOZ06_11615.
- Deoxycytidine => Deoxyuridine. Deoxycytidine + H2O <=> Deoxyuridine + Ammonia (R02485, EC 3.5.4.5). Catalysed by cytidine deaminase: AOZ06_48760.
- dCTP => dUTP. dCTP + H2O <=> dUTP + Ammonia (R02325, EC 3.5.4.13). Catalysed by dCTP deaminase: AOZ06_52265.
- Cytidine => Uridine. Cytidine + H2O <=> Uridine + Ammonia (R01878, EC 3.5.4.5). Catalysed by cytidine deaminase: AOZ06_48760.
- 5-Methylcytosine => Thymine. 5-Methylcytosine + H2O <=> Thymine + Ammonia (R01411, EC 3.5.4.1). Catalysed by cytosine/creatinine deaminase: AOZ06_47455.
- 3'-UMP => Uridine. 3'-UMP + H2O <=> Uridine + Orthophosphate (R01877, EC 3.1.3.6). Catalysed by 5'/3'-nucleotidase: AOZ06_25015.
- 3'-CMP => Cytidine. 3'-CMP + H2O <=> Cytidine + Orthophosphate (R02370, EC 3.1.3.6). Catalysed by 5'/3'-nucleotidase: AOZ06_25015.

Compounds on the reference map, across all species:
UDP; DNA; RNA; CMP; CTP; L-Glutamine; UTP; Urea; beta-Alanine; UMP; Uracil; CDP; 5-Phospho-alpha-D-ribose 1-diphosphate; Carbamoyl phosphate; Thymine; Thymidine; 3-Oxopropanoate; dCMP; Orotate; Uridine; (S)-Dihydroorotate; dTDP; dTMP; dUMP; Cytosine; Malonate; 5,6-Dihydrouracil; N-Carbamoyl-L-aspartate; dCTP; dTTP; dUTP; Cytidine; Deoxyuridine; 2-Deoxy-D-ribose 1-phosphate; dCDP; Barbiturate; Deoxycytidine; 3',5'-Cyclic CMP; 3-Hydroxypropanoate; Orotidine 5'-phosphate; Pseudouridine 5'-phosphate; (R)-3-Amino-2-methylpropanoate; dUDP; 3'-UMP; Carbamate; Pseudouridine; Methylmalonate; 2',3'-Cyclic CMP; 2',3'-Cyclic UMP; 5-Methylcytosine; 3-Ureidopropionate; 5-Hydroxymethyldeoxycytidylate; 5-Methylbarbiturate; 3'-CMP; P1,P4-Bis(5'-uridyl) tetraphosphate; 2'-Deoxy-5-hydroxymethylcytidine-5'-diphosphate; 2'-Deoxy-5-hydroxymethylcytidine-5'-triphosphate; 3-Oxo-3-ureidopropanoate; (Z)-3-Ureidoacrylate peracid; (Z)-3-Peroxyaminoacrylate; Aminoacrylate; Ureidoacrylate; 3-Oxo-3-ureidoisobutyrate; (R)-5,6-Dihydrothymine; (R)-3-Ureidoisobutyrate; 3',5'-Cyclic UMP

Name of this pathway: Pyrimidine metabolism - Kibdelosporangium phytohabitans
KEGG pathway kphy00240
Class: Metabolism > Nucleotide metabolism

Modules complete in this genome:
- Pyrimidine ribonucleotide biosynthesis, UMP => UDP/UTP,CDP/CTP (M00052)
- Deoxyribonucleotide biosynthesis, ADP/GDP/CDP/UDP => dATP/dGTP/dCTP/dUTP (M00053)
- Pyrimidine deoxyribonucleotide biosynthesis, UDP => dTTP (M00938)

Related pathways:
- Pentose phosphate pathway; Arginine biosynthesis; Alanine, aspartate and glutamate metabolism; Valine, leucine and isoleucine degradation; beta-Alanine metabolism
